A KEGG organism pathway
Organism: Thalassomonas viridans (Prokaryotes > Bacteria > other Gammaproteobacteria > Thalassomonas)
Genes are placed on KEGG's reference pathway by orthology. The organism may not use every step.

## Reaction sequence 1
1. Phosphoenolpyruvate + D-Erythrose 4-phosphate => 2-Dehydro-3-deoxy-D-arabino-heptonate 7-phosphate. Phosphoenolpyruvate + D-Erythrose 4-phosphate + H2O <=> 2-Dehydro-3-deoxy-D-arabino-heptonate 7-phosphate + Orthophosphate (R01826, EC 2.5.1.54). Catalysed by 3-deoxy-7-phosphoheptulonate synthase: SG34_006220, SG34_015725, aroG (SG34_017130); 3-deoxy-7-phosphoheptulonate synthase: aroF (SG34_011845).
2. 2-Dehydro-3-deoxy-D-arabino-heptonate 7-phosphate => 3-Dehydroquinate. 2-Dehydro-3-deoxy-D-arabino-heptonate 7-phosphate <=> 3-Dehydroquinate + Orthophosphate (R03083, EC 4.2.3.4). Catalysed by 3-dehydroquinate synthase: aroB (SG34_026100).
3. 3-Dehydroquinate <=> 3-Dehydroshikimate. 3-Dehydroquinate <=> 3-Dehydroshikimate + H2O (R03084, EC 4.2.1.10). Catalysed by 3-dehydroquinate dehydratase II: aroQ (SG34_025045).
4. 3-Dehydroshikimate <=> Shikimate. Shikimate + NADP+ <=> 3-Dehydroshikimate + NADPH + H+ (R02413, EC 1.1.1.25). Catalysed by shikimate dehydrogenase: aroE (SG34_029390).
5. Shikimate => Shikimate 3-phosphate. ATP + Shikimate <=> ADP + Shikimate 3-phosphate (R02412, EC 2.7.1.71). Catalysed by shikimate kinase: aroK (SG34_026105).
6. Shikimate 3-phosphate <=> 5-O-(1-Carboxyvinyl)-3-phosphoshikimate. Phosphoenolpyruvate + Shikimate 3-phosphate <=> Orthophosphate + 5-O-(1-Carboxyvinyl)-3-phosphoshikimate (R03460, EC 2.5.1.19). Catalysed by 3-phosphoshikimate 1-carboxyvinyltransferase: aroA (SG34_016400).
7. 5-O-(1-Carboxyvinyl)-3-phosphoshikimate => Chorismate. 5-O-(1-Carboxyvinyl)-3-phosphoshikimate <=> Chorismate + Orthophosphate (R01714, EC 4.2.3.5). Catalysed by chorismate synthase: aroC (SG34_021250).

## Reaction sequence 2
1. Chorismate => Anthranilate. Chorismate + Ammonia <=> Anthranilate + Pyruvate + H2O (R00985, EC 4.1.3.27). Catalysed by anthranilate synthase component I: SG34_011840; anthranilate synthase component II: SG34_011835. Alternatively: Chorismate + L-Glutamine <=> Anthranilate + Pyruvate + L-Glutamate (R00986, EC 4.1.3.27). Catalysed by anthranilate synthase component I: SG34_011840; anthranilate synthase component II: SG34_011835.
2. Anthranilate <=> N-(5-Phospho-D-ribosyl)anthranilate. N-(5-Phospho-D-ribosyl)anthranilate + Diphosphate <=> Anthranilate + 5-Phospho-alpha-D-ribose 1-diphosphate (R01073, EC 2.4.2.18). Catalysed by anthranilate phosphoribosyltransferase: trpD (SG34_011830), trpD (SG34_029810).
3. N-(5-Phospho-D-ribosyl)anthranilate <=> 1-(2-Carboxyphenylamino)-1-deoxy-D-ribulose 5-phosphate (R03509, EC 5.3.1.24). Catalysed by phosphoribosylanthranilate isomerase: SG34_029820; indole-3-glycerol phosphate synthase / phosphoribosylanthranilate isomerase: trpCF (SG34_011825).
4. 1-(2-Carboxyphenylamino)-1-deoxy-D-ribulose 5-phosphate <=> Indoleglycerol phosphate. 1-(2-Carboxyphenylamino)-1-deoxy-D-ribulose 5-phosphate <=> Indoleglycerol phosphate + CO2 + H2O (R03508, EC 4.1.1.48). Catalysed by indole-3-glycerol phosphate synthase: trpC (SG34_029880); indole-3-glycerol phosphate synthase / phosphoribosylanthranilate isomerase: trpCF.
5. Indoleglycerol phosphate <=> L-Tryptophan. L-Serine + Indoleglycerol phosphate <=> L-Tryptophan + D-Glyceraldehyde 3-phosphate + H2O (R02722, EC 4.2.1.20). Catalysed by tryptophan synthase alpha chain: trpA (SG34_011815), SG34_029825; tryptophan synthase beta chain: trpB (SG34_011820), trpB (SG34_029830).

## Reaction sequence 3
1. Chorismate <=> Prephenate (R01715, EC 5.4.99.5). Catalysed by chorismate mutase / prephenate dehydratase: pheA (SG34_022650); chorismate mutase / prephenate dehydrogenase: tyrA (SG34_006225).
2. Prephenate => Phenylpyruvate. Prephenate <=> Phenylpyruvate + H2O + CO2 (R01373, EC 4.2.1.51, 4.2.1.91). Catalysed by cyclohexadienyl dehydratase: aroQ (SG34_013955); chorismate mutase / prephenate dehydratase: pheA.
3. Phenylpyruvate <=> L-Phenylalanine. L-Phenylalanine + 2-Oxoglutarate <=> Phenylpyruvate + L-Glutamate (R00694, EC 2.6.1.1, 2.6.1.9). Catalysed by aspartate aminotransferase: SG34_001015; histidinol-phosphate aminotransferase: hisC (SG34_019365), hisC (SG34_030180).

## Reaction sequence 4
1. Chorismate <=> Prephenate. Reaction R01715 (pheA, tyrA), as in step 1 of reaction sequence 3.
2. Prephenate <=> 3-(4-Hydroxyphenyl)pyruvate. Prephenate + NAD+ <=> 3-(4-Hydroxyphenyl)pyruvate + CO2 + NADH + H+ (R01728, EC 1.3.1.12). Catalysed by chorismate mutase / prephenate dehydrogenase: tyrA.
3. 3-(4-Hydroxyphenyl)pyruvate <=> L-Tyrosine. L-Tyrosine + 2-Oxoglutarate <=> 3-(4-Hydroxyphenyl)pyruvate + L-Glutamate (R00734, EC 2.6.1.1, 2.6.1.9). Catalysed by aspartate aminotransferase: SG34_001015; histidinol-phosphate aminotransferase: hisC.

## Further reactions
  L-Arogenate => L-Phenylalanine. L-Arogenate <=> L-Phenylalanine + H2O + CO2 (R00691, EC 4.2.1.51, 4.2.1.91). Catalysed by cyclohexadienyl dehydratase: aroQ; chorismate mutase / prephenate dehydratase: pheA.
  Indoleglycerol phosphate <=> Indole. Indoleglycerol phosphate <=> Indole + D-Glyceraldehyde 3-phosphate (R02340, EC 4.2.1.20). Catalysed by tryptophan synthase alpha chain: trpA, SG34_029825; tryptophan synthase beta chain: trpB.
  Indole => L-Tryptophan. L-Serine + Indole <=> L-Tryptophan + H2O (R00674, EC 4.2.1.20). Catalysed by tryptophan synthase alpha chain: trpA, SG34_029825; tryptophan synthase beta chain: trpB.
  L-Phenylalanine => L-Tyrosine. Tetrahydrobiopterin + L-Phenylalanine + Oxygen <=> Dihydrobiopterin + L-Tyrosine + H2O (R01795, EC 1.14.16.1). Catalysed by phenylalanine-4-hydroxylase: SG34_008935.

Name of this pathway: Phenylalanine, tyrosine and tryptophan biosynthesis - Thalassomonas viridans
KEGG pathway tvd00400
Class: Metabolism > Amino acid metabolism

## Modules complete in this genome
  Shikimate pathway, phosphoenolpyruvate + erythrose-4P => chorismate (M00022)
  Tryptophan biosynthesis, chorismate => tryptophan (M00023)
